A KEGG organism pathway
Organism: Kangiella profundi (Prokaryotes > Bacteria > other Gammaproteobacteria > Kangiella)
The steps and any description are KEGG's general ones. This genome's genes are matched to them by orthology.

[Reaction sequence 1 (genes listed for only part of it)]
1) UDP-N-acetyl-alpha-D-glucosamine => UDP-3-O-(3-hydroxytetradecanoyl)-N-acetylglucosamine. (3R)-3-Hydroxytetradecanoyl-[acyl-carrier protein] + UDP-N-acetyl-alpha-D-glucosamine <=> Acyl-carrier protein + UDP-3-O-(3-hydroxytetradecanoyl)-N-acetylglucosamine (R04567, EC 2.3.1.129). Catalysed by UDP-N-acetylglucosamine acyltransferase: CW740_08865.
2) UDP-3-O-(3-hydroxytetradecanoyl)-N-acetylglucosamine => UDP-3-O-(3-hydroxytetradecanoyl)-D-glucosamine. UDP-3-O-(3-hydroxytetradecanoyl)-N-acetylglucosamine + H2O <=> UDP-3-O-(3-hydroxytetradecanoyl)-D-glucosamine + Acetate (R04587, EC 3.5.1.108). Catalysed by UDP-3-O-[3-hydroxymyristoyl] N-acetylglucosamine deacetylase: CW740_03170.
3) UDP-3-O-(3-hydroxytetradecanoyl)-D-glucosamine => UDP-2,3-bis(3-hydroxytetradecanoyl)glucosamine. UDP-3-O-(3-hydroxytetradecanoyl)-D-glucosamine + (3R)-3-Hydroxytetradecanoyl-[acyl-carrier protein] <=> UDP-2,3-bis(3-hydroxytetradecanoyl)glucosamine + Acyl-carrier protein (R04550, EC 2.3.1.191). Catalysed by UDP-3-O-[3-hydroxymyristoyl] glucosamine N-acyltransferase: lpxD (CW740_08875).
4) UDP-2,3-bis(3-hydroxytetradecanoyl)glucosamine => Lipid X. UDP-2,3-bis(3-hydroxytetradecanoyl)glucosamine + H2O <=> UMP + Lipid X (R04549, EC 3.6.1.54). Catalysed by UDP-2,3-diacylglucosamine hydrolase: CW740_09225.
5) UDP-2,3-bis(3-hydroxytetradecanoyl)glucosamine + Lipid X => Lipid A disaccharide. UDP-2,3-bis(3-hydroxytetradecanoyl)glucosamine + Lipid X <=> UDP + Lipid A disaccharide (R04606, EC 2.4.1.182). Catalysed by lipid-A-disaccharide synthase: CW740_08860.
6) Lipid A disaccharide => 2,3,2'3'-Tetrakis(3-hydroxytetradecanoyl)-D-glucosaminyl-1,6-beta-D-glucosamine 1,4'-bisphosphate. ATP + Lipid A disaccharide <=> ADP + 2,3,2'3'-Tetrakis(3-hydroxytetradecanoyl)-D-glucosaminyl-1,6-beta-D-glucosamine 1,4'-bisphosphate (R04657, EC 2.7.1.130). Catalysed by tetraacyldisaccharide 4'-kinase: CW740_06380.
7) 2,3,2'3'-Tetrakis(3-hydroxytetradecanoyl)-D-glucosaminyl-1,6-beta-D-glucosamine 1,4'-bisphosphate => 3-Deoxy-D-manno-octulosonyl-lipid IV(A). 2,3,2'3'-Tetrakis(3-hydroxytetradecanoyl)-D-glucosaminyl-1,6-beta-D-glucosamine 1,4'-bisphosphate + CMP-3-deoxy-D-manno-octulosonate <=> 3-Deoxy-D-manno-octulosonyl-lipid IV(A) + CMP (R04658, EC 2.4.99.12). Catalysed by 3-deoxy-D-manno-octulosonic-acid transferase: CW740_09460.
8) 3-Deoxy-D-manno-octulosonyl-lipid IV(A) => KDO2-lipid IVA. 3-Deoxy-D-manno-octulosonyl-lipid IV(A) + CMP-3-deoxy-D-manno-octulosonate <=> KDO2-lipid IVA + CMP (R05074, EC 2.4.99.13). Catalysed by 3-deoxy-D-manno-octulosonic-acid transferase: CW740_09460.
9) KDO2-lipid IVA => Lauroyl-KDO2-lipid IV(A). Dodecanoyl-[acyl-carrier protein] + KDO2-lipid IVA <=> Lauroyl-KDO2-lipid IV(A) + Acyl-carrier protein (R05146, EC 2.3.1.241). Catalysed by Kdo2-lipid IVA lauroyltransferase/acyltransferase: CW740_10895, CW740_12295.
10) Lauroyl-KDO2-lipid IV(A) => KDO2-lipid A. Reaction R05075. No gene is listed for this step.

[Further reactions]
  4'-Dephosphorylated 1-PEtN-KDO-lipid A => H. pylori KDO-lipid A. 4'-Dephosphorylated 1-PEtN-KDO-lipid A + H2O <=> H. pylori KDO-lipid A + (R)-3-(Tetradecanoyloxy)hexadecanoic acid (R12204, EC 3.1.1.-). Catalysed by lipid A 3-O-deacylase: CW740_02220.
  3-Deoxy-D-manno-octulosonyl-lipid IV(A) => 4-O-Phospho-alpha-Kdo-(2->6)-lipid IVA. 3-Deoxy-D-manno-octulosonyl-lipid IV(A) + ATP <=> 4-O-Phospho-alpha-Kdo-(2->6)-lipid IVA + ADP (R09767, EC 2.7.1.166). Catalysed by 3-deoxy-D-manno-octulosonic acid kinase: CW740_10945.
  KDO2-lipid A => 3'-O-Deacylated KDO2-lipid A. KDO2-lipid A + H2O <=> 3'-O-Deacylated KDO2-lipid A + (R)-3-(Tetradecanoyloxy)tetradecanoic acid (R12196, EC 3.1.1.-). Catalysed by lipid A 3-O-deacylase: CW740_02220.
  D-Arabinose 5-phosphate => 3-Deoxy-D-manno-octulosonate 8-phosphate. 3-Deoxy-D-manno-octulosonate 8-phosphate + Orthophosphate <=> Phosphoenolpyruvate + D-Arabinose 5-phosphate + H2O (R03254, EC 2.5.1.55). Catalysed by 2-dehydro-3-deoxyphosphooctonate aldolase (KDO 8-P synthase): CW740_03900.
  3-Deoxy-D-manno-octulosonate 8-phosphate => 3-Deoxy-D-manno-octulosonate. 3-Deoxy-D-manno-octulosonate 8-phosphate + H2O <=> 3-Deoxy-D-manno-octulosonate + Orthophosphate (R03350, EC 3.1.3.45). Catalysed by 3-deoxy-D-manno-octulosonate 8-phosphate phosphatase (KDO 8-P phosphatase): CW740_02955.
  3-Deoxy-D-manno-octulosonate => CMP-3-deoxy-D-manno-octulosonate. CTP + 3-Deoxy-D-manno-octulosonate <=> Diphosphate + CMP-3-deoxy-D-manno-octulosonate (R03351, EC 2.7.7.38). Catalysed by 3-deoxy-manno-octulosonate cytidylyltransferase (CMP-KDO synthetase): CW740_06370.
  D-glycero-beta-D-manno-Heptose 7-phosphate => D-glycero-beta-D-manno-Heptose 1,7-bisphosphate. ATP + D-glycero-beta-D-manno-Heptose 7-phosphate <=> ADP + D-glycero-beta-D-manno-Heptose 1,7-bisphosphate (R05646, EC 2.7.1.167). Catalysed by D-beta-D-heptose 7-phosphate kinase / D-beta-D-heptose 1-phosphate adenosyltransferase: CW740_02475.
  D-glycero-beta-D-manno-Heptose 1,7-bisphosphate => D-glycero-beta-D-manno-Heptose 1-phosphate. D-glycero-beta-D-manno-Heptose 1,7-bisphosphate + H2O <=> D-glycero-beta-D-manno-Heptose 1-phosphate + Orthophosphate (R05647, EC 3.1.3.82). Catalysed by D-glycero-D-manno-heptose 1,7-bisphosphate phosphatase: CW740_11920.
  D-glycero-beta-D-manno-Heptose 1-phosphate => ADP-D-glycero-beta-D-manno-heptose. ATP + D-glycero-beta-D-manno-Heptose 1-phosphate <=> Diphosphate + ADP-D-glycero-beta-D-manno-heptose (R05644, EC 2.7.7.70). Catalysed by D-beta-D-heptose 7-phosphate kinase / D-beta-D-heptose 1-phosphate adenosyltransferase: CW740_02475.
  D-glycero-alpha-D-manno-Heptose 1,7-bisphosphate => D-glycero-alpha-D-manno-Heptose 1-phosphate. D-glycero-alpha-D-manno-Heptose 1,7-bisphosphate + H2O <=> D-glycero-alpha-D-manno-Heptose 1-phosphate + Orthophosphate (R09771, EC 3.1.3.83). Catalysed by D-glycero-D-manno-heptose 1,7-bisphosphate phosphatase: CW740_11920.
  Octadecanoyl-[acyl-carrier protein] + H. pylori KDO2-lipid IVA <=> Stearoyl-KDO2-lipid IVA + Acyl-carrier protein (R12193, EC 2.3.1.-). Catalysed by Kdo2-lipid IVA lauroyltransferase/acyltransferase: CW740_10895, CW740_12295.
  D-Arabinose 5-phosphate <=> D-Ribulose 5-phosphate (R01530, EC 5.3.1.13). Catalysed by arabinose-5-phosphate isomerase: CW740_02960.
  3-Deoxy-D-manno-octulosonyl-lipid IV(A) + CMP-3-deoxy-D-manno-octulosonate <=> Di[3-deoxy-D-manno-octulosonyl]-lipid IV(A) + CMP (R06285, EC 2.4.99.13). Catalysed by 3-deoxy-D-manno-octulosonic-acid transferase: CW740_09460.

This pathway is Lipopolysaccharide biosynthesis - Kangiella profundi.
KEGG pathway kpd00540
Class: Metabolism > Glycan biosynthesis and metabolism
